Glycine biosynthesis in Ligilactobacillus apodemi DSM 16634 = JCM 16172

Class: Amino-acid biosynthesis. Proteins placed by automatic annotation (unreviewed entries).

Sub-pathway: glycine from L-serine
Step 1 of 1: glycine hydroxymethyltransferase (EC 2.1.2.1). Genes: glyA (FC32_GL001550, A0A0R1TYT9)
  (6R)-5,10-methylene-5,6,7,8-tetrahydrofolate + glycine + H2O = (6S)-5,6,7,8-tetrahydrofolate + L-serine [RHEA:15481]
